Organism: Brassica rapa
Source: MapMan bin assignment (PLAZA 5.0)

Genes assigned to this bin (8):
BraA01t01461Z, BraA01t02620Z, BraA03t14552Z, BraA06t24084Z, BraA08t35188Z, BraA09t37002Z, BraA09t37116Z, BraA09t38393Z

MapMan bin: Carbohydrate metabolism > nucleotide sugar biosynthesis > UDP-D-glucose 4-epimerase
Identifier: 3.13.8
Parent bin: Carbohydrate metabolism > nucleotide sugar biosynthesis
